MapMan bin: Cell cycle organisation > DNA replication > elongation > DNA-tracking platform > PCNA sliding clamp loader complex > component RFC1
Species: Utricularia gibba
Database: MapMan bin assignment (PLAZA 5.0)
Identifier: 13.2.3.4.2.1
Parent bin: Cell cycle organisation > DNA replication > elongation > DNA-tracking platform > PCNA sliding clamp loader complex

Genes assigned to this bin (1):
- unitig_699.g19732
